Pathway: Lipoic acid metabolism - Chryseobacterium bernardetii
KEGG pathway cben00785
Organism: Chryseobacterium bernardetii (Prokaryotes > Bacteria > Bacteroidota > Chryseobacterium)
The steps and any description are KEGG's general ones. This genome's genes are matched to them by orthology.
Class: Metabolism > Metabolism of cofactors and vitamins

Pyruvate oxidation, pyruvate => acetyl-CoA (module M00307, complete in this genome)
1. Pyruvate + Thiamin diphosphate => 2-(alpha-Hydroxyethyl)thiamine diphosphate. Pyruvate + Thiamin diphosphate <=> 2-(alpha-Hydroxyethyl)thiamine diphosphate + CO2 (R00014, EC 1.2.4.1). Catalysed by pyruvate dehydrogenase E1 component subunit alpha: pdhA (EG339_16800); pyruvate dehydrogenase E1 component subunit beta: EG339_00410.
2. 2-(alpha-Hydroxyethyl)thiamine diphosphate + Enzyme N6-(lipoyl)lysine <=> [Dihydrolipoyllysine-residue acetyltransferase] S-acetyldihydrolipoyllysine + Thiamin diphosphate (R03270, EC 1.2.4.1). Catalysed by pyruvate dehydrogenase E1 component subunit alpha: pdhA; pyruvate dehydrogenase E1 component subunit beta: EG339_00410.
3. [Dihydrolipoyllysine-residue acetyltransferase] S-acetyldihydrolipoyllysine => Acetyl-CoA + Enzyme N6-(dihydrolipoyl)lysine. Acetyl-CoA + Enzyme N6-(dihydrolipoyl)lysine <=> CoA + [Dihydrolipoyllysine-residue acetyltransferase] S-acetyldihydrolipoyllysine (R02569, EC 2.3.1.12). Catalysed by pyruvate dehydrogenase E2 component (dihydrolipoyllysine-residue acetyltransferase): EG339_16805.
* Alternative to steps 1-3: Pyruvate => Acetyl-CoA. Pyruvate + CoA + NAD+ <=> Acetyl-CoA + CO2 + NADH + H+ (R00209, EC 1.2.1.104). Catalysed by pyruvate dehydrogenase E1 component subunit alpha: pdhA; pyruvate dehydrogenase E1 component subunit beta: EG339_00410; dihydrolipoyl dehydrogenase: lpdA (EG339_19505), lpdA (EG339_21865); pyruvate dehydrogenase E2 component (dihydrolipoyllysine-residue acetyltransferase): EG339_16805.
4. Enzyme N6-(dihydrolipoyl)lysine <=> Enzyme N6-(lipoyl)lysine. Enzyme N6-(dihydrolipoyl)lysine + NAD+ <=> Enzyme N6-(lipoyl)lysine + NADH + H+ (R07618, EC 1.8.1.4). Catalysed by dihydrolipoyl dehydrogenase: lpdA.

Lipoic acid biosynthesis, plants and bacteria, octanoyl-ACP => dihydrolipoyl-E2/H (module M00881, complete in this genome)
1. Octanoyl-[acp] => [Lipoyl-carrier protein E2]-N6-octanoyl-L-lysine. Octanoyl-[acp] + Lipoyl-carrier protein E2 <=> [Lipoyl-carrier protein E2]-N6-octanoyl-L-lysine + Acyl-carrier protein (R12427, EC 2.3.1.181). Catalysed by lipoyl(octanoyl) transferase: lipB (EG339_14140).
2. [Lipoyl-carrier protein E2]-N6-octanoyl-L-lysine => Enzyme N6-(dihydrolipoyl)lysine. [Lipoyl-carrier protein E2]-N6-octanoyl-L-lysine + [Fe-S] cluster scaffold protein carrying a [4Fe-4S]2+ cluster + 2 S-Adenosyl-L-methionine + 2 Reduced [2Fe-2S] ferredoxin + 8 H+ <=> Enzyme N6-(dihydrolipoyl)lysine + [Fe-S] cluster scaffold protein + 2 Hydrogen sulfide + 4 Fe2+ + 2 L-Methionine + 2 5'-Deoxyadenosine + 2 Oxidized [2Fe-2S] ferredoxin (R12423, EC 2.8.1.8). Catalysed by lipoyl synthase: lipA (EG339_12635).
3. From the substrate of step 1: Octanoyl-[acp] => [Glycine cleavage system H]-N6-octanoyl-L-lysine. Octanoyl-[acp] + Glycine cleavage system H <=> [Glycine cleavage system H]-N6-octanoyl-L-lysine + Acyl-carrier protein (R12428, EC 2.3.1.181). Catalysed by lipoyl(octanoyl) transferase: lipB.
4. [Glycine cleavage system H]-N6-octanoyl-L-lysine => Dihydrolipoylprotein. [Glycine cleavage system H]-N6-octanoyl-L-lysine + [Fe-S] cluster scaffold protein carrying a [4Fe-4S]2+ cluster + 2 S-Adenosyl-L-methionine + 2 Reduced [2Fe-2S] ferredoxin + 8 H+ <=> Dihydrolipoylprotein + [Fe-S] cluster scaffold protein + 2 Hydrogen sulfide + 4 Fe2+ + 2 L-Methionine + 2 5'-Deoxyadenosine + 2 Oxidized [2Fe-2S] ferredoxin (R12424, EC 2.8.1.8). Catalysed by lipoyl synthase: lipA.

Glycine cleavage system (module M00621, complete in this genome)
1. Glycine + Lipoylprotein <=> [Protein]-S8-aminomethyldihydrolipoyllysine + CO2 (R03425, EC 1.4.4.2). Catalysed by glycine cleavage system P protein (glycine dehydrogenase): gcvP (EG339_20255).
2. [Protein]-S8-aminomethyldihydrolipoyllysine + Tetrahydrofolate <=> Dihydrolipoylprotein + 5,10-Methylenetetrahydrofolate + Ammonia (R04125, EC 2.1.2.10). Catalysed by glycine cleavage system T protein (aminomethyltransferase): gcvT (EG339_14380).
3. Dihydrolipoylprotein <=> Lipoylprotein. Dihydrolipoylprotein + NAD+ <=> Lipoylprotein + NADH + H+ (R03815, EC 1.8.1.4). Catalysed by dihydrolipoyl dehydrogenase: lpdA.
4. From the substrate of step 2: Glycine + Tetrahydrofolate => Ammonia + 5,10-Methylenetetrahydrofolate. Glycine + Tetrahydrofolate + NAD+ <=> 5,10-Methylenetetrahydrofolate + Ammonia + CO2 + NADH + H+ (R01221, EC 1.4.1.27). Catalysed by glycine cleavage system P protein (glycine dehydrogenase): gcvP; dihydrolipoyl dehydrogenase: lpdA; glycine cleavage system T protein (aminomethyltransferase): gcvT; glycine cleavage system H protein: gcvH (EG339_08865), gcvH (EG339_11955), gcvH (EG339_12370).

Further reactions
* 2-Oxoglutarate + Thiamin diphosphate => 3-Carboxy-1-hydroxypropyl-ThPP. 2-Oxoglutarate + Thiamin diphosphate <=> 3-Carboxy-1-hydroxypropyl-ThPP + CO2 (R00621, EC 1.2.4.2). Catalysed by 2-oxoglutarate dehydrogenase E1 component: EG339_19245.
* 3-Carboxy-1-hydroxypropyl-ThPP + Enzyme N6-(lipoyl)lysine <=> [Dihydrolipoyllysine-residue succinyltransferase] S-succinyldihydrolipoyllysine + Thiamin diphosphate (R03316, EC 1.2.4.2). Catalysed by 2-oxoglutarate dehydrogenase E1 component: EG339_19245.
* Links Thiamin diphosphate + 3-Methyl-2-oxobutanoic acid and 2-Methyl-1-hydroxypropyl-ThPP. 3-Methyl-2-oxobutanoic acid + Thiamin diphosphate <=> 2-Methyl-1-hydroxypropyl-ThPP + CO2 (R07599, EC 1.2.4.4). Catalysed by 2-oxoisovalerate dehydrogenase E1 component: EG339_13625.
* Links 2-Methyl-1-hydroxypropyl-ThPP + Enzyme N6-(lipoyl)lysine and Thiamin diphosphate + [Dihydrolipoyllysine-residue (2-methylpropanoyl)transferase] S-(2-methylpropanoyl)dihydrolipoyllysine. 2-Methyl-1-hydroxypropyl-ThPP + Enzyme N6-(lipoyl)lysine <=> [Dihydrolipoyllysine-residue (2-methylpropanoyl)transferase] S-(2-methylpropanoyl)dihydrolipoyllysine + Thiamin diphosphate (R07600, EC 1.2.4.4). Catalysed by 2-oxoisovalerate dehydrogenase E1 component: EG339_13625.
* Links Thiamin diphosphate + 4-Methyl-2-oxopentanoate and 3-Methyl-1-hydroxybutyl-ThPP. 4-Methyl-2-oxopentanoate + Thiamin diphosphate <=> 3-Methyl-1-hydroxybutyl-ThPP + CO2 (R07601, EC 1.2.4.4). Catalysed by 2-oxoisovalerate dehydrogenase E1 component: EG339_13625.
* Links 3-Methyl-1-hydroxybutyl-ThPP + Enzyme N6-(lipoyl)lysine and Thiamin diphosphate + [Dihydrolipoyllysine-residue (2-methylpropanoyl)transferase] S-(3-methylbutanoyl)dihydrolipoyllysine. 3-Methyl-1-hydroxybutyl-ThPP + Enzyme N6-(lipoyl)lysine <=> [Dihydrolipoyllysine-residue (2-methylpropanoyl)transferase] S-(3-methylbutanoyl)dihydrolipoyllysine + Thiamin diphosphate (R07602, EC 1.2.4.4). Catalysed by 2-oxoisovalerate dehydrogenase E1 component: EG339_13625.
* Links Thiamin diphosphate + (S)-3-Methyl-2-oxopentanoic acid and 2-Methyl-1-hydroxybutyl-ThPP. (S)-3-Methyl-2-oxopentanoic acid + Thiamin diphosphate <=> 2-Methyl-1-hydroxybutyl-ThPP + CO2 (R07603, EC 1.2.4.4). Catalysed by 2-oxoisovalerate dehydrogenase E1 component: EG339_13625.
* Links 2-Methyl-1-hydroxybutyl-ThPP + Enzyme N6-(lipoyl)lysine and Thiamin diphosphate + [Dihydrolipoyllysine-residue (2-methylpropanoyl)transferase] S-(2-methylbutanoyl)dihydrolipoyllysine. 2-Methyl-1-hydroxybutyl-ThPP + Enzyme N6-(lipoyl)lysine <=> [Dihydrolipoyllysine-residue (2-methylpropanoyl)transferase] S-(2-methylbutanoyl)dihydrolipoyllysine + Thiamin diphosphate (R07604, EC 1.2.4.4). Catalysed by 2-oxoisovalerate dehydrogenase E1 component: EG339_13625.
* [Dihydrolipoyllysine-residue succinyltransferase] S-glutaryldihydrolipoyllysine => Enzyme N6-(dihydrolipoyl)lysine + Glutaryl-CoA. Glutaryl-CoA + Enzyme N6-(dihydrolipoyl)lysine <=> CoA + [Dihydrolipoyllysine-residue succinyltransferase] S-glutaryldihydrolipoyllysine (R02571, EC 2.3.1.61). Catalysed by 2-oxoglutarate dehydrogenase E2 component (dihydrolipoamide succinyltransferase): EG339_19150, odhB (EG339_19240).
* [Dihydrolipoyllysine-residue succinyltransferase] S-succinyldihydrolipoyllysine => Succinyl-CoA + Enzyme N6-(dihydrolipoyl)lysine. Succinyl-CoA + Enzyme N6-(dihydrolipoyl)lysine <=> CoA + [Dihydrolipoyllysine-residue succinyltransferase] S-succinyldihydrolipoyllysine (R02570, EC 2.3.1.61). Catalysed by 2-oxoglutarate dehydrogenase E2 component (dihydrolipoamide succinyltransferase): EG339_19150, odhB.

Compounds on the reference map, across all species
CO2; Ammonia; Pyruvate; Acetyl-CoA; 2-Oxoglutarate; Glycine; Thiamin diphosphate; Succinyl-CoA; Tetrahydrofolate; 3-Methyl-2-oxobutanoic acid; 5,10-Methylenetetrahydrofolate; 4-Methyl-2-oxopentanoate; 2-Oxoadipate; Glutaryl-CoA; 2-Methylpropanoyl-CoA; (S)-3-Methyl-2-oxopentanoic acid; [Protein]-S8-aminomethyldihydrolipoyllysine; Octanoyl-CoA; Lipoylprotein; Dihydrolipoate; 3-Methylbutanoyl-CoA; Dihydrolipoylprotein; 2-(alpha-Hydroxyethyl)thiamine diphosphate; 3-Carboxy-1-hydroxypropyl-ThPP; Octanoyl-[acp]; [Dihydrolipoyllysine-residue succinyltransferase] S-glutaryldihydrolipoyllysine; Octanoic acid; Enzyme N6-(lipoyl)lysine; Enzyme N6-(dihydrolipoyl)lysine; 3-Methyl-1-hydroxybutyl-ThPP; [Dihydrolipoyllysine-residue (2-methylpropanoyl)transferase] S-(3-methylbutanoyl)dihydrolipoyllysine; 2-Methyl-1-hydroxypropyl-ThPP; [Dihydrolipoyllysine-residue (2-methylpropanoyl)transferase] S-(2-methylpropanoyl)dihydrolipoyllysine; 2-Methyl-1-hydroxybutyl-ThPP; [Dihydrolipoyllysine-residue (2-methylpropanoyl)transferase] S-(2-methylbutanoyl)dihydrolipoyllysine; (S)-2-Methylbutanoyl-CoA; Lipoyl-AMP; (R)-Lipoate; [Dihydrolipoyllysine-residue succinyltransferase] S-succinyldihydrolipoyllysine; [Dihydrolipoyllysine-residue acetyltransferase] S-acetyldihydrolipoyllysine; [Glycine cleavage system H]-N6-octanoyl-L-lysine; [Lipoyl-carrier protein E2]-N6-octanoyl-L-lysine; Dihydrolipoyl-AMP; 4-Carboxy-1-hydroxybutyryl-ThPP

Modules complete in this genome
* Glycine cleavage system (M00621)
* Pyruvate oxidation, pyruvate => acetyl-CoA (M00307)
* Lipoic acid biosynthesis, plants and bacteria, octanoyl-ACP => dihydrolipoyl-E2/H (M00881)

Related pathways
* Citrate cycle (TCA cycle); Fatty acid biosynthesis; Glycine, serine and threonine metabolism; Valine, leucine and isoleucine degradation; Lysine degradation; Pyruvate metabolism
